Organism: Petunia axillaris
Source: MapMan bin assignment (PLAZA 5.0)

Component NdhC (1):
Peaxi162Scf00334g01211

Component NdhG (1):
Peaxi162Scf00338g00628

MapMan bin: Photosynthesis > photophosphorylation > chlororespiration > NADH dehydrogenase-like (NDH) complex > membrane subcomplex M
Identifier: 1.1.8.1.1
Parent bin: Photosynthesis > photophosphorylation > chlororespiration > NADH dehydrogenase-like (NDH) complex
Child terms with annotated genes: Photosynthesis > photophosphorylation > chlororespiration > NADH dehydrogenase-like (NDH) complex > membrane subcomplex M > component NdhC (1); Photosynthesis > photophosphorylation > chlororespiration > NADH dehydrogenase-like (NDH) complex > membrane subcomplex M > component NdhG (1)
